Pathway: Thiamine metabolism - Borreliella afzelii Tom3107
KEGG pathway baft00730
Organism: Borreliella afzelii Tom3107 (Prokaryotes > Bacteria > Spirochaetota > Borreliella)
The steps and any description are KEGG's general ones. This genome's genes are matched to them by orthology.
Class: Metabolism > Metabolism of cofactors and vitamins

## Reactions
  Thiamin monophosphate => Thiamine. Thiamin monophosphate + H2O <=> Thiamine + Orthophosphate (R02135, EC 3.1.3.100). Catalysed by ribosome biogenesis GTPase / thiamine phosphate phosphatase: P612_00485.
  Thiamin diphosphate => Thiamin monophosphate. Thiamin diphosphate + H2O <=> Thiamin monophosphate + Orthophosphate (R00615, EC 3.6.1.-). Catalysed by ribosome biogenesis GTPase / thiamine phosphate phosphatase: P612_00485.
  Thiamin diphosphate => Thiamin triphosphate. Thiamin diphosphate + ADP <=> Thiamin triphosphate + AMP (R11319, EC 2.7.4.3). Catalysed by adenylate kinase: P612_02085.
